A KEGG organism pathway
Organism: Serratia entomophila (Prokaryotes > Bacteria > Enterobacteria > Serratia)
The steps and any description are KEGG's general ones. This genome's genes are matched to them by orthology.
Only part of this genome's gene assignments is listed here.

Reactions
- trans-3-Chloro-2-propene-1-ol => trans-3-Chloroallyl aldehyde. trans-3-Chloro-2-propene-1-ol + NAD+ <=> trans-3-Chloroallyl aldehyde + NADH + H+ (R05233, EC 1.1.1.1). Catalysed by S-(hydroxymethyl)glutathione dehydrogenase / alcohol dehydrogenase: KHA73_07945, KHA73_12675; acetaldehyde dehydrogenase / alcohol dehydrogenase: adhE (KHA73_13335); alcohol dehydrogenase, propanol-preferring: adhP (KHA73_12100).
- cis-3-Chloro-2-propene-1-ol => cis-3-Chloroallyl aldehyde. cis-3-Chloro-2-propene-1-ol + NAD+ <=> cis-3-Chloroallyl aldehyde + NADH + H+ (R05234, EC 1.1.1.1). Catalysed by S-(hydroxymethyl)glutathione dehydrogenase / alcohol dehydrogenase: KHA73_07945, KHA73_12675; acetaldehyde dehydrogenase / alcohol dehydrogenase: adhE; alcohol dehydrogenase, propanol-preferring: adhP.

This pathway is Chloroalkane and chloroalkene degradation - Serratia entomophila.
KEGG pathway senp00625
Class: Metabolism > Xenobiotics biodegradation and metabolism
